DNA replication in Chromobacterium sinusclupearum

Class: Genetic information processing. Proteins placed by automatic annotation (unreviewed entries).

Member: ribonucleoside-diphosphate reductase (EC 1.17.4.1). Genes: C2134_19090 (A0A2K4MJ84), C2134_19070 (A0A2K4MJY9)
  a 2'-deoxyribonucleoside 5'-diphosphate + [thioredoxin]-disulfide + H2O = a ribonucleoside 5'-diphosphate + [thioredoxin]-dithiol [RHEA:23252]
